# Mycolic acid biosynthesis - Aeromonas hydrophila MX16A
KEGG pathway aaj00074
Organism: Aeromonas hydrophila MX16A (Prokaryotes > Bacteria > other Gammaproteobacteria > Aeromonas)
Projected from a reference pathway through KEGG orthologs, so not all of it need apply to this organism.
Class: Metabolism > Lipid metabolism

Mycolic acids are alpha-alkyl, beta-hydroxy long-chain fatty acids, which are essential components of the cell walls of mycobacteria and related bacteria such as Nocardia and Rhodococcus. The structures of mycolic acids are composed of a meromycolic chain and an alpha-branch. Functional groups and carbon chain lengths vary depending on the genus, species and strain levels of bacteria. Corynebacteria also synthesize mycolic acids, called corynomycolic acids, which are shorter and less modified than mycobacterial mycolic acids. In mycobacteria, the biosynthetic pathway starts with de novo synthesis and elongation of fatty acids by FAS I and FAS II, respectively. FAS II products undergo further elongation, desaturation and modification to produce meromycolic acids, while carboxylation of very-long-chain acyl-CoA further elongated by FAS I yields carboxyacyl-CoA (alpha-branch). Mycolic beta-ketoester formed by condensation of the activated meromycolic chain and the carboxylated acyl chain, upon reduction, leads to the mature mycolate, TMM (trehalose monomycolate). Mycolyltransferase (Ag85) then catalyzes the transfer of a mycolate from TMM to the cell wall arabinogalactan and to other TMMs to form mAGP and TDM (trehalose dimycolate), respectively.

Reactions:
Malonyl-CoA + Acyl-carrier protein => Malonyl-[acyl-carrier protein]. Malonyl-CoA + Acyl-carrier protein <=> CoA + Malonyl-[acyl-carrier protein] (R01626, EC 2.3.1.39). Catalysed by [acyl-carrier-protein] S-malonyltransferase: BOQ57_11065.
Apo-[acyl-carrier protein] => Acyl-carrier protein. CoA + Apo-[acyl-carrier protein] <=> Adenosine 3',5'-bisphosphate + Acyl-carrier protein (R01625, EC 2.7.8.7). Catalysed by enterobactin synthetase component D / holo-[acyl-carrier protein] synthase: BOQ57_12660.

Other genes on the map:
BOQ57_11055: acyl carrier protein [K02078]
BOQ57_17380: acyl carrier protein [K02078]
BOQ57_17385: acyl carrier protein [K02078]
